MapMan bin: Coenzyme metabolism > coenzyme A biosynthesis
Species: Zostera marina
Database: MapMan bin assignment (PLAZA 5.0)
Identifier: 7.4
Parent bin: Coenzyme metabolism
Child terms with annotated genes: Coenzyme metabolism > coenzyme A biosynthesis > pantothenate biosynthesis (2); Coenzyme metabolism > coenzyme A biosynthesis > pantothenate kinase (2); Coenzyme metabolism > coenzyme A biosynthesis > phosphopantothenoylcysteine synthetase (1); Coenzyme metabolism > coenzyme A biosynthesis > phosphopantothenoylcysteine decarboxylase (2); Coenzyme metabolism > coenzyme A biosynthesis > phosphopantetheine adenylyl transferase (2); Coenzyme metabolism > coenzyme A biosynthesis > dephospho-coenzyme A kinase (2)

Coenzyme metabolism > coenzyme A biosynthesis > pantothenate biosynthesis (2):
Zosma01g05760, Zosma05g03800

Coenzyme metabolism > coenzyme A biosynthesis > pantothenate kinase (2):
- Zosma02g01270
- Zosma05g09170

Coenzyme metabolism > coenzyme A biosynthesis > phosphopantothenoylcysteine synthetase (1):
- Zosma03g33190

Coenzyme metabolism > coenzyme A biosynthesis > phosphopantothenoylcysteine decarboxylase (2):
- Zosma06g03700
- Zosma03g15500

Coenzyme metabolism > coenzyme A biosynthesis > phosphopantetheine adenylyl transferase (2):
- Zosma01g37780
- Zosma05g02270

Coenzyme metabolism > coenzyme A biosynthesis > dephospho-coenzyme A kinase (2):
Zosma06g08550, Zosma07g03380
